Organism: Nodosilinea sp. E11, genome GCF_032813545.1 (Cyanobacteriota); 10 of 12 orthologous groups of one pathway present.

- MetL1, Aspartate kinase (COG0527; EC 2.7.2.4): RRF56_RS10280 (WP_317037548.1, 603 aa)
  L-aspartate + ATP = 4-phospho-L-aspartate + ADP
- Asd, Aspartate-semialdehyde dehydrogenase (COG0136; EC 1.2.1.11): RRF56_RS09935 (WP_317037485.1, 341 aa)
  L-aspartate 4-semialdehyde + phosphate + NADP(+) = 4-phospho-L-aspartate + NADPH + H(+)
- DapA, 4-hydroxy-tetrahydrodipicolinate synthase (COG0329; EC 4.3.3.7): RRF56_RS09940 (WP_317038352.1, 295 aa)
  L-aspartate 4-semialdehyde + pyruvate = (2S,4S)-4-hydroxy-2,3,4,5-tetrahydrodipicolinate + H2O + H(+)
- DapB, 4-hydroxy-tetrahydrodipicolinate reductase (COG0289; EC 1.17.1.8): RRF56_RS23105 (WP_317035502.1, 274 aa)
  (1) (S)-2,3,4,5-tetrahydrodipicolinate + NAD(+) + H2O = (2S,4S)-4-hydroxy-2,3,4,5-tetrahydrodipicolinate + NADH + H(+). (2) (S)-2,3,4,5-tetrahydrodipicolinate + NADP(+) + H2O = (2S,4S)-4-hydroxy-2,3,4,5-tetrahydrodipicolinate + NADPH + H(+)
- AbgB, N-acetyldiaminopimelate deacetylase (COG1473; EC 3.5.1.47): RRF56_RS22665 (WP_317035416.1, 405 aa), RRF56_RS24445 (WP_317035759.1, 393 aa)
  N-acetyl-(2S,6S)-2,6-diaminopimelate + H2O = (2S,6S)-2,6-diaminopimelate + acetate
- DapF, Diaminopimelate epimerase (COG0253; EC 5.1.1.7): RRF56_RS19145 (WP_317034759.1, 281 aa)
  (2S,6S)-2,6-diaminopimelate = meso-2,6-diaminopimelate
- LysA, Diaminopimelate decarboxylase (COG0019; EC 4.1.1.20): RRF56_RS03275 (WP_317036200.1, 421 aa), RRF56_RS20880 (WP_317035087.1, 470 aa)
  meso-2,6-diaminopimelate + H(+) = L-lysine + CO2
- ARO8, 2-aminoadipate aminotransferase (COG1167; EC 2.6.1.39): RRF56_RS03320 (WP_317036209.1, 489 aa), RRF56_RS12215 (WP_317037920.1, 491 aa)
  L-2-aminoadipate + 2-oxoglutarate = 2-oxoadipate + L-glutamate
- LysX, LysW-2-aminoadipate ligase (COG0189; EC 6.3.2.43): RRF56_RS07190 (WP_317036955.1, 319 aa), RRF56_RS24690 (WP_317035807.1, 301 aa)
  [amino-group carrier protein]-C-terminal-L-glutamate + L-2-aminoadipate + ATP = [amino-group carrier protein]-C-terminal-N-(1,4-dicarboxybutan-1-yl)-L-glutamine + ADP + phosphate + H(+)
- Saccharopine reductase, EC 1.5.1.10 (COG1748): RRF56_RS12715 (WP_317038014.1, 372 aa)
Not found in this genome: DapD (COG2171), Lys2b (COG3320)

Pathway or system: Lysine biosynthesis.
